One subsystem of EMBL GEMs Corynebacterium bovis DSM 20582 CIP 54 80, a genome-scale metabolic model of Corynebacterium bovis DSM 20582 CIP 54 80: 5 reactions and 4 genes.
The model file names no subsystems; reactions are grouped by the subsystem or pathway that their identifiers have in BiGG, VMH, KEGG or MetaCyc, so a group may be only a fragment of its pathway.

reaction | equation | compartment | EC | gene rule | PMID
Acetate kinase | Acetate + ATP <-> Acetyl phosphate + ADP | cytosol | 2.7.2.15 | purT or CXF46_RS09720 | -
Phosphotransacetylase | Acetyl-CoA + Phosphate <-> Acetyl phosphate + Coenzyme A | cytosol | 2.3.1.8 | pta | -
(S)-Malate:(acceptor) oxidoreductase | Flavin adenine dinucleotide oxidized + L-Malate -> Flavin adenine dinucleotide reduced + Oxaloacetate | cytosol | 1.1.5.4 | mqo | -
Oxaloacetate decarboxylase sodium pump | H+ [cytosol] + 2 Sodium [cytosol] + Oxaloacetate [cytosol] -> CO2 [cytosol] + Pyruvate [cytosol] + 2 Sodium [periplasm] | several | - | - | -
D-Lactaldehyde NAD+ oxidoreductase (glutathione-formylating) | Reduced glutathione + D-Lactaldehyde + Nicotinamide adenine dinucleotide <-> H+ + (R)-S-Lactoylglutathione + Nicotinamide adenine dinucleotide - reduced | cytosol | - | - | -

Genes: purT, CXF46_RS09720, mqo, pta

Subsystem: Pyruvate metabolism